Organism: Mus musculus (translated from human by orthology)
Evidence: text mining, prediction, high-throughput screens or automatic expansion of pathway diagrams; not curated as such by hand

Text-mined or predicted regulation:
- Transcription factors without a cited paper, each regulates transcription of [this gene product]: Cebpa, Ctcf, Mitf [PAZAR, DoRothEA confidence D]

Target: Zscan4d
Identifier: A7KBS4
Protein name: Zinc finger and SCAN domain containing protein 4D